Clusters of the STRING functional association network
Organism: Lactuca sativa
Each line gives the genes, then the name.

LSAT_6X35461, LSAT_7X71861, LSAT_0X3521, LSAT_7X3960, LSAT_5X157741, LSAT_1X46441, LSAT_8X141481, LSAT_8X147260, LSAT_6X72960, LSAT_2X39901, LSAT_2X113061, LSAT_7X25041, LSAT_5X13681, LSAT_7X51480, LSAT_9X29220, LSAT_4X74141, LSAT_9X14701, LSAT_1X19460, LSAT_1X18121, LSAT_8X140341, LSAT_4X92560, LSAT_8X160721, LSAT_5X167281, LSAT_4X122980, LSAT_4X172461, LSAT_1X73260, LSAT_4X80320, LSAT_6X100921, LSAT_3X97401, LSAT_1X24441, LSAT_2X115581, LSAT_2X111280, LSAT_8X163840, LSAT_4X4660, LSAT_4X5840, LSAT_5X137500, LSAT_5X135860, LSAT_5X62221, LSAT_4X88620, LSAT_8X21741, LSAT_7X29500, LSAT_3X138540, LSAT_8X117740, LSAT_5X174161, LSAT_1X37860, LSAT_6X63420, LSAT_9X5481, LSAT_3X53181 -> Exocyst
LSAT_6X35461, LSAT_7X71861, LSAT_0X3521, LSAT_7X3960, LSAT_5X157741, LSAT_1X46441, LSAT_8X141481, LSAT_8X147260, LSAT_6X72960, LSAT_2X39901, LSAT_2X113061, LSAT_7X25041, LSAT_5X13681, LSAT_7X51480, LSAT_9X29220, LSAT_4X74141, LSAT_9X14701, LSAT_1X19460, LSAT_8X140341, LSAT_4X92560, LSAT_8X160721, LSAT_5X167281, LSAT_4X122980, LSAT_4X172461, LSAT_4X80320, LSAT_6X100921, LSAT_3X97401, LSAT_2X111280, LSAT_8X163840, LSAT_4X4660, LSAT_4X5840, LSAT_5X137500, LSAT_5X135860, LSAT_5X62221, LSAT_4X88620, LSAT_8X21741, LSAT_3X138540, LSAT_8X117740, LSAT_5X174161, LSAT_1X37860, LSAT_6X63420, LSAT_9X5481, LSAT_3X53181 -> Exocyst
LSAT_6X35461, LSAT_7X71861, LSAT_0X3521, LSAT_7X3960, LSAT_5X157741, LSAT_1X46441, LSAT_8X141481, LSAT_8X147260, LSAT_6X72960, LSAT_2X39901, LSAT_2X113061, LSAT_7X25041, LSAT_5X13681, LSAT_7X51480, LSAT_9X29220, LSAT_9X14701, LSAT_1X19460, LSAT_8X140341, LSAT_8X160721, LSAT_5X167281, LSAT_4X122980, LSAT_4X172461, LSAT_4X80320, LSAT_6X100921, LSAT_3X97401, LSAT_8X163840, LSAT_4X4660, LSAT_4X5840, LSAT_5X137500, LSAT_5X62221, LSAT_4X88620, LSAT_8X21741, LSAT_3X138540, LSAT_8X117740, LSAT_5X174161, LSAT_6X63420, LSAT_9X5481, LSAT_3X53181 -> Exocyst
LSAT_6X35461, LSAT_7X71861, LSAT_0X3521, LSAT_7X3960, LSAT_5X157741, LSAT_1X46441, LSAT_8X141481, LSAT_8X147260, LSAT_6X72960, LSAT_2X39901, LSAT_2X113061, LSAT_7X25041, LSAT_7X51480, LSAT_9X29220, LSAT_1X19460, LSAT_8X160721, LSAT_5X167281, LSAT_4X122980, LSAT_4X172461, LSAT_6X100921, LSAT_3X97401, LSAT_8X163840, LSAT_4X4660, LSAT_4X5840, LSAT_5X137500, LSAT_4X88620, LSAT_8X21741, LSAT_3X138540, LSAT_8X117740, LSAT_5X174161, LSAT_6X63420, LSAT_9X5481, LSAT_3X53181 -> Exocyst
LSAT_6X35461, LSAT_7X71861, LSAT_0X3521, LSAT_7X3960, LSAT_5X157741, LSAT_1X46441, LSAT_8X141481, LSAT_6X72960, LSAT_2X39901, LSAT_2X113061, LSAT_7X25041, LSAT_7X51480, LSAT_9X29220, LSAT_1X19460, LSAT_8X160721, LSAT_4X122980, LSAT_4X172461, LSAT_6X100921, LSAT_3X97401, LSAT_8X163840, LSAT_4X4660, LSAT_4X5840, LSAT_5X137500, LSAT_8X21741, LSAT_3X138540, LSAT_8X117740, LSAT_6X63420, LSAT_9X5481 -> Exocyst
LSAT_7X71861, LSAT_7X3960, LSAT_5X157741, LSAT_1X46441, LSAT_8X141481, LSAT_6X72960, LSAT_2X113061, LSAT_7X25041, LSAT_7X51480, LSAT_9X29220, LSAT_1X19460, LSAT_8X160721, LSAT_4X122980, LSAT_4X172461, LSAT_6X100921, LSAT_3X97401, LSAT_8X163840, LSAT_4X4660, LSAT_5X137500, LSAT_3X138540, LSAT_8X117740, LSAT_6X63420, LSAT_9X5481 -> Golgi to plasma membrane transport, and Exocyst complex component Sec10
LSAT_7X71861, LSAT_7X3960, LSAT_5X157741, LSAT_1X46441, LSAT_6X72960, LSAT_2X113061, LSAT_7X25041, LSAT_7X51480, LSAT_9X29220, LSAT_1X19460, LSAT_8X160721, LSAT_4X172461, LSAT_6X100921, LSAT_8X163840, LSAT_4X4660, LSAT_5X137500, LSAT_3X138540 -> Golgi to plasma membrane transport, and Exocyst complex component Sec10
LSAT_7X71861, LSAT_7X3960, LSAT_5X157741, LSAT_2X113061, LSAT_7X51480, LSAT_9X29220, LSAT_1X19460, LSAT_8X160721, LSAT_6X100921, LSAT_8X163840, LSAT_5X137500, LSAT_3X138540 -> Golgi to plasma membrane transport, and Exocyst complex component Sec10
LSAT_7X71861, LSAT_2X113061, LSAT_6X100921, LSAT_8X163840, LSAT_3X138540 -> Extracellular exosome, and Exocyst complex component Sec10
LSAT_7X3960, LSAT_5X157741, LSAT_9X29220, LSAT_1X19460, LSAT_5X137500 -> Mixed, incl. Exocyst complex component Sec10, and Exocyst complex subunit Sec15-like
LSAT_7X21900, LSAT_9X110161, LSAT_1X36540, LSAT_4X51380, LSAT_5X117660 -> Mixed, incl. IAA-amino acid hydrolase ILR1-like, and Alpha/beta hydrolase fold
LSAT_1X71440, LSAT_9X62220, LSAT_4X111701, LSAT_6X18541, LSAT_4X19600, LSAT_5X182881, LSAT_6X66241, LSAT_1X23361, LSAT_9X65401, LSAT_2X70120, LSAT_4X137081, LSAT_9X10500, LSAT_2X30601, LSAT_2X124121, LSAT_9X30080, LSAT_8X12740, LSAT_2X33081, LSAT_8X112480, LSAT_6X42741, LSAT_2X73740, LSAT_8X30560, LSAT_5X4720, LSAT_8X41181, LSAT_9X33080, LSAT_3X130621, LSAT_3X16840, LSAT_8X158660, LSAT_6X36421, LSAT_8X35820, LSAT_2X1961, LSAT_9X23261, LSAT_9X55741, LSAT_2X96621, LSAT_5X185341, LSAT_8X140141, LSAT_6X5441, LSAT_1X121920, LSAT_5X84680, LSAT_5X47180, LSAT_6X56560, LSAT_1X124901, LSAT_1X115680 -> Clathrin vesicle coat, and Eps15 homology domain
LSAT_1X71440, LSAT_9X62220, LSAT_6X18541, LSAT_4X19600, LSAT_5X182881, LSAT_6X66241, LSAT_1X23361, LSAT_9X65401, LSAT_2X70120, LSAT_4X137081, LSAT_9X10500, LSAT_2X30601, LSAT_2X124121, LSAT_9X30080, LSAT_8X12740, LSAT_6X42741, LSAT_8X30560, LSAT_5X4720, LSAT_8X41181, LSAT_9X33080, LSAT_3X16840, LSAT_8X158660, LSAT_6X36421, LSAT_8X35820, LSAT_9X23261, LSAT_9X55741, LSAT_2X96621, LSAT_5X185341, LSAT_8X140141, LSAT_6X5441, LSAT_1X121920, LSAT_5X47180, LSAT_6X56560, LSAT_1X124901, LSAT_1X115680 -> Clathrin vesicle coat
LSAT_1X71440, LSAT_4X19600, LSAT_5X182881, LSAT_6X66241, LSAT_1X23361, LSAT_9X65401, LSAT_2X70120, LSAT_4X137081, LSAT_9X10500, LSAT_2X124121, LSAT_9X30080, LSAT_8X12740, LSAT_6X42741, LSAT_8X30560, LSAT_8X41181, LSAT_3X16840, LSAT_8X158660, LSAT_6X36421, LSAT_8X35820, LSAT_9X23261, LSAT_9X55741, LSAT_2X96621, LSAT_8X140141, LSAT_6X5441, LSAT_1X121920, LSAT_5X47180, LSAT_6X56560, LSAT_1X124901, LSAT_1X115680 -> LDL clearance, and NECAP, PHear domain
LSAT_1X71440, LSAT_4X19600, LSAT_5X182881, LSAT_1X23361, LSAT_9X65401, LSAT_2X70120, LSAT_4X137081, LSAT_9X10500, LSAT_2X124121, LSAT_9X30080, LSAT_8X12740, LSAT_8X41181, LSAT_8X158660, LSAT_8X35820, LSAT_9X23261, LSAT_9X55741, LSAT_2X96621, LSAT_8X140141, LSAT_1X121920, LSAT_5X47180, LSAT_6X56560, LSAT_1X124901 -> Clathrin vesicle coat
LSAT_4X19600, LSAT_5X182881, LSAT_1X23361, LSAT_9X65401, LSAT_2X70120, LSAT_4X137081, LSAT_8X158660, LSAT_8X35820, LSAT_9X23261, LSAT_9X55741, LSAT_8X140141, LSAT_1X121920, LSAT_6X56560 -> Clathrin complex, and NECAP, PHear domain
LSAT_5X99861, LSAT_6X46101, LSAT_6X46081, LSAT_7X2081, LSAT_7X15980, LSAT_6X82341, LSAT_5X158981, LSAT_4X63901, LSAT_3X100801, LSAT_8X99960, LSAT_2X125021, LSAT_4X183181, LSAT_8X167321, LSAT_5X41801, LSAT_4X103600, LSAT_2X89661, LSAT_9X14440, LSAT_2X108521, LSAT_4X27640, LSAT_8X56761, LSAT_3X90261, LSAT_4X164460, LSAT_1X3980, LSAT_2X118400, LSAT_8X126921, LSAT_2X82020, LSAT_1X36600, LSAT_9X117961, LSAT_7X33441, LSAT_2X51680, LSAT_6X112481, LSAT_7X105861, LSAT_4X49080 -> tRNA methyltransferase activity, and tRNA-dihydrouridine synthase, conserved site
LSAT_1X23361, LSAT_8X35820, LSAT_9X23261, LSAT_9X55741, LSAT_8X140141 -> Mixed, incl. NECAP, PHear domain, and ENTH domain
LSAT_5X182881, LSAT_2X70120, LSAT_8X158660, LSAT_1X121920, LSAT_6X56560 -> Mixed, incl. Clathrin, heavy chain, linker, and NECAP, PHear domain
LSAT_5X99861, LSAT_6X46101, LSAT_6X46081, LSAT_7X15980, LSAT_6X82341, LSAT_5X158981, LSAT_4X63901, LSAT_3X100801, LSAT_8X99960, LSAT_2X125021, LSAT_4X183181, LSAT_8X167321, LSAT_5X41801, LSAT_4X103600, LSAT_2X89661, LSAT_9X14440, LSAT_8X56761, LSAT_3X90261, LSAT_2X118400, LSAT_8X126921, LSAT_2X82020, LSAT_1X36600, LSAT_7X33441, LSAT_2X51680, LSAT_7X105861, LSAT_4X49080 -> tRNA methyltransferase activity, and tRNA-dihydrouridine synthase, conserved site
LSAT_9X10500, LSAT_2X124121, LSAT_8X12740, LSAT_2X96621, LSAT_5X47180 -> Clathrin, heavy chain, and Alpha adaptin AP2, C-terminal domain
LSAT_6X66241, LSAT_6X42741, LSAT_8X30560, LSAT_3X16840, LSAT_1X115680 -> Mu2, C-terminal domain, and AP-2 adaptor complex
LSAT_5X99861, LSAT_6X46081, LSAT_7X15980, LSAT_6X82341, LSAT_4X63901, LSAT_3X100801, LSAT_8X99960, LSAT_2X125021, LSAT_4X183181, LSAT_8X167321, LSAT_5X41801, LSAT_4X103600, LSAT_2X89661, LSAT_9X14440, LSAT_8X56761, LSAT_2X118400, LSAT_8X126921, LSAT_1X36600, LSAT_7X33441, LSAT_2X51680 -> tRNA methyltransferase activity, and Pseudouridine synthase PUS1/ PUS2-like
LSAT_4X111701, LSAT_2X33081, LSAT_8X112480, LSAT_2X73740, LSAT_3X130621, LSAT_2X1961, LSAT_5X84680 -> Mixed, incl. Eps15 homology domain, and Calcium sensing receptor, plant
LSAT_5X99861, LSAT_6X46081, LSAT_7X15980, LSAT_6X82341, LSAT_4X63901, LSAT_2X125021, LSAT_4X183181, LSAT_5X41801, LSAT_9X14440, LSAT_8X56761, LSAT_8X126921, LSAT_7X33441 -> tRNA methyltransferase activity, and Pseudouridine synthase PUS1/ PUS2-like
LSAT_7X89260, LSAT_5X109620, LSAT_6X25621, LSAT_8X15420, LSAT_3X77260, LSAT_3X6140, LSAT_3X76381, LSAT_6X14820, LSAT_6X17021, LSAT_2X11981, LSAT_8X150641, LSAT_5X175420, LSAT_8X88280, LSAT_3X25480, LSAT_1X28060, LSAT_4X4520, LSAT_5X61200, LSAT_8X145181, LSAT_5X45441, LSAT_6X86320, LSAT_5X22660, LSAT_3X20441, LSAT_5X188721, LSAT_4X7061, LSAT_2X16661, LSAT_4X7040, LSAT_6X15600 -> AP-type membrane coat adaptor complex
LSAT_5X109620, LSAT_6X25621, LSAT_3X77260, LSAT_3X6140, LSAT_6X14820, LSAT_6X17021, LSAT_8X150641, LSAT_5X175420, LSAT_8X88280, LSAT_3X25480, LSAT_1X28060, LSAT_4X4520, LSAT_5X61200, LSAT_5X45441, LSAT_6X86320, LSAT_5X22660, LSAT_3X20441, LSAT_4X7061, LSAT_2X16661, LSAT_4X7040, LSAT_6X15600 -> Clathrin adaptor complex
LSAT_3X77260, LSAT_3X6140, LSAT_6X14820, LSAT_8X150641, LSAT_5X175420, LSAT_3X25480, LSAT_4X4520, LSAT_5X61200, LSAT_5X45441, LSAT_6X86320, LSAT_5X22660, LSAT_3X20441, LSAT_4X7061, LSAT_4X7040, LSAT_6X15600 -> AP-1 adaptor complex, and Beta-adaptin appendage, C-terminal subdomain
LSAT_6X14820, LSAT_5X175420, LSAT_3X25480, LSAT_4X4520, LSAT_5X61200, LSAT_5X45441, LSAT_6X86320, LSAT_5X22660, LSAT_3X20441, LSAT_4X7061 -> AP-1 adaptor complex, and Beta-adaptin appendage, C-terminal subdomain
LSAT_6X14820, LSAT_5X175420, LSAT_3X25480, LSAT_5X45441, LSAT_3X20441 -> Mixed, incl. AP-1/2/4 complex subunit beta, and AP-1 complex subunit sigma
LSAT_4X4520, LSAT_5X61200, LSAT_6X86320, LSAT_5X22660, LSAT_4X7061 -> AP-1 adaptor complex, and Clathrin adaptor, beta-adaptin, appendage, Ig-like subdomain
LSAT_3X77260, LSAT_3X6140, LSAT_8X150641, LSAT_4X7040, LSAT_6X15600 -> Clathrin adaptor, alpha/beta/gamma-adaptin, appendage, Ig-like subdomain, and AP-1 complex subunit sigma
LSAT_8X15420, LSAT_3X76381, LSAT_2X11981, LSAT_8X145181, LSAT_5X188721 -> AP-3 adaptor complex, and Clathrin adaptor, mu subunit
LSAT_4X63901, LSAT_4X183181, LSAT_5X41801, LSAT_8X56761, LSAT_7X33441 -> tRNA methyltransferase complex
LSAT_5X55740, LSAT_1X71420, LSAT_3X118860, LSAT_3X81561, LSAT_3X123600, LSAT_5X139301 -> Mixed, incl. ASCH domain, and ENTH domain
LSAT_9X33780, LSAT_2X39800, LSAT_9X17261, LSAT_2X122741, LSAT_4X65600 -> Clathrin light chain
LSAT_4X20540, LSAT_4X82521, LSAT_8X25520, LSAT_8X121921, LSAT_6X17960, LSAT_6X69140, LSAT_3X28821, LSAT_7X76900, LSAT_3X1900, LSAT_6X77000, LSAT_5X120681, LSAT_1X96921, LSAT_4X161601, LSAT_3X86821, LSAT_1X118241, LSAT_2X2680, LSAT_7X77321 -> Mixed, incl. Glucosylceramidase activity, and RecQ family helicase-topoisomerase III complex
LSAT_4X20540, LSAT_4X82521, LSAT_8X121921, LSAT_6X17960, LSAT_6X69140, LSAT_7X76900, LSAT_3X1900, LSAT_6X77000, LSAT_1X96921, LSAT_1X118241, LSAT_2X2680 -> Mixed, incl. RecQ family helicase-topoisomerase III complex, and Glucosylceramidase activity
LSAT_4X20540, LSAT_4X82521, LSAT_8X121921, LSAT_6X77000, LSAT_1X118241 -> RecQ family helicase-topoisomerase III complex, and AP-4 adaptor complex
LSAT_5X99761, LSAT_7X83841, LSAT_7X83821, LSAT_2X135140, LSAT_3X9081, LSAT_9X13201, LSAT_9X12461, LSAT_5X175460, LSAT_4X173980, LSAT_4X174040, LSAT_2X88881, LSAT_5X165621, LSAT_1X78060, LSAT_9X49421, LSAT_8X13180, LSAT_3X72040, LSAT_8X29800, LSAT_7X56381, LSAT_8X20841, LSAT_3X84840, LSAT_3X33121, LSAT_8X96260, LSAT_4X159341, LSAT_0X1260, LSAT_4X135361, LSAT_8X148840, LSAT_2X82701 -> Retromer complex, and Glycoside hydrolase, family 16, active site
